Organism: Anaeromicropila herbilytica TB5, genome GCF_016591975.1 (Clostridia); 3 of 18 orthologous groups of one pathway present.

- VirB4, Type IV secretion system ATPase VirB4 (COG3451): bsdtb5_RS04250 (WP_271714815.1, 612 aa)
- VirB11, Type IV secretion system ATPase VirB11/Archaellum biosynthesis ATPase ArlI/FlaI (COG0630): bsdtb5_RS04190 (WP_271714803.1, 454 aa)
- VirD4, Type IV secretion/DNA transfer system ATPase VirD4/TraG/TraD (COG3505): bsdtb5_RS04145 (WP_271714794.1, 729 aa)
Not found in this genome: VirB1 (COG6031), VirB2 (COG3838), VirB3 (COG3702), VirB5 (COG6032), VirB6 (COG3704), VirB7 (COG6033), VirB8 (COG3736), VirB9 (COG3504), VirB10 (COG2948), VirD2 (COG3843), VirJ (COG3946), TraF (COG4959), TrbD (COG5268), TrbF (COG3701), TrbL (COG3846)

Pathway or system: Type IV secretion system.
